# Metabolism of xenobiotics by cytochrome P450 - Aptenodytes forsteri (emperor penguin)
KEGG pathway afor00980
Organism: Aptenodytes forsteri (emperor penguin) (Eukaryotes > Animals > Birds > other Neoaves)
Projected from a reference pathway through KEGG orthologs, so not all of it need apply to this organism.
Only part of this genome's gene assignments is listed here.
Class: Metabolism > Xenobiotics biodegradation and metabolism

Reactions
(1R,2S)-Naphthalene 1,2-oxide => (1R)-Hydroxy-(2R)-glutathionyl-1,2-dihydronaphthalene. (1R,2S)-Naphthalene 1,2-oxide + Glutathione <=> (1R)-Hydroxy-(2R)-glutathionyl-1,2-dihydronaphthalene (R07002, EC 2.5.1.18). Catalysed by glutathione S-transferase: MGST1 (103898669), GSTT2B (103899492); prostaglandin-H2 D-isomerase / glutathione transferase: HPGDS (103894200); glutathione S-transferase kappa 1: GSTK1 (103905471).
(1R,2S)-Naphthalene 1,2-oxide => 1,2-Dihydronaphthalene-1,2-diol. (1R,2S)-Naphthalene 1,2-oxide + H2O <=> 1,2-Dihydronaphthalene-1,2-diol (R07013, EC 3.3.2.9). Catalysed by microsomal epoxide hydrolase: EPHX1 (103898883), 103902677.
(1S,2R)-Naphthalene 1,2-oxide => (1R)-Glutathionyl-(2R)-hydroxy-1,2-dihydronaphthalene. (1S,2R)-Naphthalene 1,2-oxide + Glutathione <=> (1R)-Glutathionyl-(2R)-hydroxy-1,2-dihydronaphthalene (R07003, EC 2.5.1.18). Catalysed by glutathione S-transferase: MGST1, GSTT2B; prostaglandin-H2 D-isomerase / glutathione transferase: HPGDS; glutathione S-transferase kappa 1: GSTK1.
(1S,2R)-Naphthalene 1,2-oxide => (1S)-Hydroxy-(2S)-glutathionyl-1,2-dihydronaphthalene. (1S,2R)-Naphthalene 1,2-oxide + Glutathione <=> (1S)-Hydroxy-(2S)-glutathionyl-1,2-dihydronaphthalene (R07004, EC 2.5.1.18). Catalysed by glutathione S-transferase: MGST1, GSTT2B; prostaglandin-H2 D-isomerase / glutathione transferase: HPGDS; glutathione S-transferase kappa 1: GSTK1.
(1S,2R)-Naphthalene 1,2-oxide => 1,2-Dihydronaphthalene-1,2-diol. (1S,2R)-Naphthalene 1,2-oxide + H2O <=> 1,2-Dihydronaphthalene-1,2-diol (R07014, EC 3.3.2.9). Catalysed by microsomal epoxide hydrolase: EPHX1, 103902677.
1-Nitronaphthalene-7,8-oxide => 1-Nitro-7-hydroxy-8-glutathionyl-7,8-dihydronaphthalene. 1-Nitronaphthalene-7,8-oxide + Glutathione <=> 1-Nitro-7-hydroxy-8-glutathionyl-7,8-dihydronaphthalene (R07023, EC 2.5.1.18). Catalysed by glutathione S-transferase: MGST1, GSTT2B; prostaglandin-H2 D-isomerase / glutathione transferase: HPGDS; glutathione S-transferase kappa 1: GSTK1.
1-Nitronaphthalene-7,8-oxide => 1-Nitro-7-glutathionyl-8-hydroxy-7,8-dihydronaphthalene. 1-Nitronaphthalene-7,8-oxide + Glutathione <=> 1-Nitro-7-glutathionyl-8-hydroxy-7,8-dihydronaphthalene (R07024, EC 2.5.1.18). Catalysed by glutathione S-transferase: MGST1, GSTT2B; prostaglandin-H2 D-isomerase / glutathione transferase: HPGDS; glutathione S-transferase kappa 1: GSTK1.
1-Nitronaphthalene-5,6-oxide => 1-Nitro-5-hydroxy-6-glutathionyl-5,6-dihydronaphthalene. 1-Nitronaphthalene-5,6-oxide + Glutathione <=> 1-Nitro-5-hydroxy-6-glutathionyl-5,6-dihydronaphthalene (R07025, EC 2.5.1.18). Catalysed by glutathione S-transferase: MGST1, GSTT2B; prostaglandin-H2 D-isomerase / glutathione transferase: HPGDS; glutathione S-transferase kappa 1: GSTK1.
1-Nitronaphthalene-5,6-oxide => 1-Nitro-5-glutathionyl-6-hydroxy-5,6-dihydronaphthalene. 1-Nitronaphthalene-5,6-oxide + Glutathione <=> 1-Nitro-5-glutathionyl-6-hydroxy-5,6-dihydronaphthalene (R07026, EC 2.5.1.18). Catalysed by glutathione S-transferase: MGST1, GSTT2B; prostaglandin-H2 D-isomerase / glutathione transferase: HPGDS; glutathione S-transferase kappa 1: GSTK1.
1-Nitronaphthalene-5,6-oxide => 1-Nitro-5,6-dihydroxy-dihydronaphthalene. 1-Nitronaphthalene-5,6-oxide + H2O <=> 1-Nitro-5,6-dihydroxy-dihydronaphthalene (R07027, EC 3.3.2.9). Catalysed by microsomal epoxide hydrolase: EPHX1, 103902677.
Bromobenzene-3,4-oxide => 3,4-Dihydro-3-hydroxy-4-S-glutathionyl bromobenzene. Bromobenzene-3,4-oxide + Glutathione <=> 3,4-Dihydro-3-hydroxy-4-S-glutathionyl bromobenzene (R07069, EC 2.5.1.18). Catalysed by glutathione S-transferase: MGST1, GSTT2B; prostaglandin-H2 D-isomerase / glutathione transferase: HPGDS; glutathione S-transferase kappa 1: GSTK1.
Bromobenzene-3,4-oxide => Bromobenzene-3,4-dihydrodiol. Bromobenzene-3,4-oxide + H2O <=> Bromobenzene-3,4-dihydrodiol (R07071, EC 3.3.2.9). Catalysed by microsomal epoxide hydrolase: EPHX1, 103902677.
Bromobenzene-2,3-oxide => 2,3-Dihydro-2-S-glutathionyl-3-hydroxy bromobenzene. Bromobenzene-2,3-oxide + Glutathione <=> 2,3-Dihydro-2-S-glutathionyl-3-hydroxy bromobenzene (R07070, EC 2.5.1.18). Catalysed by glutathione S-transferase: MGST1, GSTT2B; prostaglandin-H2 D-isomerase / glutathione transferase: HPGDS; glutathione S-transferase kappa 1: GSTK1.
Bromobenzene-2,3-oxide => Bromobenzene-2,3-dihydrodiol. Bromobenzene-2,3-oxide + H2O <=> Bromobenzene-2,3-dihydrodiol (R07072, EC 3.3.2.9). Catalysed by microsomal epoxide hydrolase: EPHX1, 103902677.
Benzo[a]pyrene => Benzo[a]pyrene-4,5-oxide + Benzo[a]pyrene-9,10-oxide + Benzo[a]pyrene-7,8-oxide. Benzo[a]pyrene + NADPH + Oxygen + H+ <=> Benzo[a]pyrene-9,10-oxide + NADP+ + H2O (R07079, EC 1.14.14.1). Catalysed by cytochrome P450 family 1 subfamily B1: 103902731.
Benzo[a]pyrene-7,8-oxide => Benzo[a]pyrene-7,8-dihydrodiol. Benzo[a]pyrene-7,8-oxide + H2O <=> Benzo[a]pyrene-7,8-dihydrodiol (R07082, EC 3.3.2.9). Catalysed by microsomal epoxide hydrolase: EPHX1, 103902677.
Benzo[a]pyrene-7,8-dihydrodiol => 7,8-Dihydro-7-hydroxy-8-S-glutathionyl-benzo[a]pyrene. Benzo[a]pyrene-7,8-dihydrodiol + Glutathione <=> 7,8-Dihydro-7-hydroxy-8-S-glutathionyl-benzo[a]pyrene + H2O (R07084, EC 2.5.1.18). Catalysed by glutathione S-transferase: MGST1, GSTT2B; prostaglandin-H2 D-isomerase / glutathione transferase: HPGDS; glutathione S-transferase kappa 1: GSTK1.
Benzo[a]pyrene-7,8-dihydrodiol => Benzo[a]pyrene-7,8-dihydrodiol-9,10-oxide. Benzo[a]pyrene-7,8-dihydrodiol + NADPH + Oxygen + H+ <=> Benzo[a]pyrene-7,8-dihydrodiol-9,10-oxide + NADP+ + H2O (R07085, EC 1.14.14.1). Catalysed by cytochrome P450 family 1 subfamily B1: 103902731.
9-Hydroxybenzo[a]pyrene => 9-Hydroxybenzo[a]pyrene-4,5-oxide. 9-Hydroxybenzo[a]pyrene + NADPH + Oxygen + H+ <=> 9-Hydroxybenzo[a]pyrene-4,5-oxide + NADP+ + H2O (R07087, EC 1.14.14.1). Catalysed by cytochrome P450 family 1 subfamily B1: 103902731.
Benzo[a]pyrene-4,5-oxide => 4,5-Dihydro-4-hydroxy-5-S-glutathionyl-benzo[a]pyrene. Benzo[a]pyrene-4,5-oxide + Glutathione <=> 4,5-Dihydro-4-hydroxy-5-S-glutathionyl-benzo[a]pyrene (R07083, EC 2.5.1.18). Catalysed by glutathione S-transferase: MGST1, GSTT2B; prostaglandin-H2 D-isomerase / glutathione transferase: HPGDS; glutathione S-transferase kappa 1: GSTK1.
Benzo[a]pyrene => Benzo[a]pyrene-4,5-oxide + Benzo[a]pyrene-9,10-oxide + Benzo[a]pyrene-7,8-oxide. Benzo[a]pyrene + NADPH + Oxygen + H+ <=> Benzo[a]pyrene-7,8-oxide + NADP+ + H2O (R07080, EC 1.14.14.1). Catalysed by cytochrome P450 family 1 subfamily B1: 103902731.
Benzo[a]pyrene => Benzo[a]pyrene-4,5-oxide + Benzo[a]pyrene-9,10-oxide + Benzo[a]pyrene-7,8-oxide. Benzo[a]pyrene + NADPH + Oxygen + H+ <=> Benzo[a]pyrene-4,5-oxide + NADP+ + H2O (R07081, EC 1.14.14.1). Catalysed by cytochrome P450 family 1 subfamily B1: 103902731.
2,2-Dichloroacetaldehyde => S-(2,2-Dichloro-1-hydroxy)ethyl glutathione. 2,2-Dichloroacetaldehyde + Glutathione <=> S-(2,2-Dichloro-1-hydroxy)ethyl glutathione (R07091, EC 2.5.1.18). Catalysed by glutathione S-transferase: MGST1, GSTT2B; prostaglandin-H2 D-isomerase / glutathione transferase: HPGDS; glutathione S-transferase kappa 1: GSTK1.
1,1-Dichloroethylene epoxide => 2-(S-Glutathionyl)acetyl chloride. 1,1-Dichloroethylene epoxide + Glutathione <=> 2-(S-Glutathionyl)acetyl chloride + Hydrochloric acid (R07092, EC 2.5.1.18). Catalysed by glutathione S-transferase: MGST1, GSTT2B; prostaglandin-H2 D-isomerase / glutathione transferase: HPGDS; glutathione S-transferase kappa 1: GSTK1.
2-(S-Glutathionyl)acetyl chloride => 2-(S-Glutathionyl)acetyl glutathione. 2-(S-Glutathionyl)acetyl chloride + Glutathione <=> 2-(S-Glutathionyl)acetyl glutathione + Hydrochloric acid (R07094, EC 2.5.1.18). Catalysed by glutathione S-transferase: MGST1, GSTT2B; prostaglandin-H2 D-isomerase / glutathione transferase: HPGDS; glutathione S-transferase kappa 1: GSTK1.
Chloroacetyl chloride => S-(2-Chloroacetyl)glutathione. Chloroacetyl chloride + Glutathione <=> S-(2-Chloroacetyl)glutathione + Hydrochloric acid (R07093, EC 2.5.1.18). Catalysed by glutathione S-transferase: MGST1, GSTT2B; prostaglandin-H2 D-isomerase / glutathione transferase: HPGDS; glutathione S-transferase kappa 1: GSTK1.
Chloral hydrate => Trichloroacetate. Chloral hydrate + NAD+ <=> Trichloroacetate + NADH + H+ (R07104, EC 1.2.1.5). Catalysed by aldehyde dehydrogenase (NAD(P)+): 103907362, 103907373.
Chloral hydrate => Trichloroethanol. Chloral hydrate + NADH + H+ <=> Trichloroethanol + NAD+ + H2O (R07105, EC 1.1.1.1). Catalysed by S-(hydroxymethyl)glutathione dehydrogenase / alcohol dehydrogenase: 103894207; alcohol dehydrogenase 1/7: 103894208, 103894209.
Trichloroethene => S-(1,2-Dichlorovinyl)glutathione. Trichloroethene + Glutathione <=> S-(1,2-Dichlorovinyl)glutathione + Hydrochloric acid (R07100, EC 2.5.1.18). Catalysed by glutathione S-transferase: MGST1, GSTT2B; prostaglandin-H2 D-isomerase / glutathione transferase: HPGDS; glutathione S-transferase kappa 1: GSTK1.
2-Bromoacetaldehyde => S-(Formylmethyl)glutathione. 2-Bromoacetaldehyde + Glutathione <=> S-(Formylmethyl)glutathione + Hydrobromic acid (R07116, EC 2.5.1.18). Catalysed by glutathione S-transferase: MGST1, GSTT2B; prostaglandin-H2 D-isomerase / glutathione transferase: HPGDS; glutathione S-transferase kappa 1: GSTK1.
1,2-Dibromoethane => Glutathione episulfonium ion. 1,2-Dibromoethane + Glutathione + H+ <=> Glutathione episulfonium ion + 2 Hydrobromic acid (R07113, EC 2.5.1.18). Catalysed by glutathione S-transferase: MGST1, GSTT2B; prostaglandin-H2 D-isomerase / glutathione transferase: HPGDS; glutathione S-transferase kappa 1: GSTK1.
Aflatoxin B1-exo-8,9-epoxide => Aflatoxin B1exo-8,9-epoxide-GSH. Aflatoxin B1-exo-8,9-epoxide + Glutathione <=> Aflatoxin B1exo-8,9-epoxide-GSH (R09409, EC 2.5.1.18). Catalysed by glutathione S-transferase: MGST1, GSTT2B; prostaglandin-H2 D-isomerase / glutathione transferase: HPGDS; glutathione S-transferase kappa 1: GSTK1.
Aflatoxin B1-exo-8,9-epoxide => Aflatoxin B1 diol. Aflatoxin B1-exo-8,9-epoxide + H2O <=> Aflatoxin B1 diol (R09410, EC 3.3.2.9). Catalysed by microsomal epoxide hydrolase: EPHX1, 103902677.
Aflatoxin B1 dialdehyde <=> 1,2,3,4-Tetrahydro-alpha,7-dihydroxy-beta-(hydroxymethyl)-9-methoxy-3,4-dioxocyclopenta[c][1]benzopyran-6-propanal (R09412). Catalysed by aflatoxin B1 aldehyde reductase: AKR7A2 (103907539).
1,2,3,4-Tetrahydro-alpha,7-dihydroxy-beta-(hydroxymethyl)-9-methoxy-3,4-dioxocyclopenta[c][1]benzopyran-6-propanal <=> 6-[2,3-Dihydroxy-1-(hydroxymethyl)propyl]-1,2-dihydro-7-hydroxy-9-methoxy-cyclopenta[c][1]benzopyran-3,4-dione (R09414). Catalysed by aflatoxin B1 aldehyde reductase: AKR7A2.
Aflatoxin B1 dialdehyde <=> alpha-(1,2-Dihydroxyethyl)-1,2,3,4-tetrahydro-7-hydroxy-9-methoxy-3,4-dioxocyclopenta[c][1]benzopyran-6-acetaldehyde (R09413). Catalysed by aflatoxin B1 aldehyde reductase: AKR7A2.
alpha-(1,2-Dihydroxyethyl)-1,2,3,4-tetrahydro-7-hydroxy-9-methoxy-3,4-dioxocyclopenta[c][1]benzopyran-6-acetaldehyde <=> 6-[2,3-Dihydroxy-1-(hydroxymethyl)propyl]-1,2-dihydro-7-hydroxy-9-methoxy-cyclopenta[c][1]benzopyran-3,4-dione (R09415). Catalysed by aflatoxin B1 aldehyde reductase: AKR7A2.
7,12-Dimethylbenz[a]anthracene => 1a,11b-Dihydro-4,9-dimethylbenz[a]anthra[3,4-b]oxirene. 7,12-Dimethylbenz[a]anthracene + Oxygen + NADPH + H+ <=> 1a,11b-Dihydro-4,9-dimethylbenz[a]anthra[3,4-b]oxirene + H2O + NADP+ (R09416, EC 1.14.14.1). Catalysed by cytochrome P450 family 1 subfamily B1: 103902731.
1a,11b-Dihydro-4,9-dimethylbenz[a]anthra[3,4-b]oxirene => trans-3,4-Dihydro-3,4-dihydroxy-7,12-dimethylbenz[a]anthracene. 1a,11b-Dihydro-4,9-dimethylbenz[a]anthra[3,4-b]oxirene + H2O <=> trans-3,4-Dihydro-3,4-dihydroxy-7,12-dimethylbenz[a]anthracene (R09417, EC 3.3.2.9). Catalysed by microsomal epoxide hydrolase: EPHX1, 103902677.
trans-3,4-Dihydro-3,4-dihydroxy-7,12-dimethylbenz[a]anthracene => (1aalpha,2beta,3alpha,11calpha)-1a,2,3,11c-Tetrahydro-6,11-dimethylbenzo[6,7]phenanthro[3,4-b]oxirene-2,3-diol. trans-3,4-Dihydro-3,4-dihydroxy-7,12-dimethylbenz[a]anthracene + Oxygen + NADPH + H+ <=> (1aalpha,2beta,3alpha,11calpha)-1a,2,3,11c-Tetrahydro-6,11-dimethylbenzo[6,7]phenanthro[3,4-b]oxirene-2,3-diol + H2O + NADP+ (R09418, EC 1.14.14.1). Catalysed by cytochrome P450 family 1 subfamily B1: 103902731.
4-(N-Nitrosomethylamino)-1-(3-pyridyl)-1-butanone => 4-(Methylnitrosamino)-1-(3-pyridyl)-1-butanol. 4-(N-Nitrosomethylamino)-1-(3-pyridyl)-1-butanone + NADPH + H+ <=> 4-(Methylnitrosamino)-1-(3-pyridyl)-1-butanol + NADP+ (R09420, EC 1.1.1.146, 1.1.1.184). Catalysed by carbonyl reductase 1: 103901983; corticosteroid 11-beta-dehydrogenase isozyme 1: 103893576, 103893678, HSD11B1L (103899349).
7,12-Dimethylbenz[a]anthracene => 7,12-Dimethylbenz[a]anthracene 5,6-oxide. 7,12-Dimethylbenz[a]anthracene + Oxygen + NADPH + H+ <=> 7,12-Dimethylbenz[a]anthracene 5,6-oxide + H2O + NADP+ (R09442, EC 1.14.14.1). Catalysed by cytochrome P450 family 1 subfamily B1: 103902731.
7,12-Dimethylbenz[a]anthracene 5,6-oxide => trans-5,6-Dihydro-5,6-dihydroxy-7,12-dimethylbenz[a]anthracene. 7,12-Dimethylbenz[a]anthracene 5,6-oxide + H2O <=> trans-5,6-Dihydro-5,6-dihydroxy-7,12-dimethylbenz[a]anthracene (R09443, EC 3.3.2.9). Catalysed by microsomal epoxide hydrolase: EPHX1, 103902677.
